Glutathione biosynthesis in Neisseria arctica

Class: Sulfur metabolism. Proteins placed by automatic annotation (unreviewed entries).

Sub-pathway: glutathione from L-cysteine and L-glutamate
Step 2 of 2: glutathione synthase (EC 6.3.2.3). Genes: gshB (PL75_07515, A0A0J0YQY4)
  gamma-L-glutamyl-L-cysteine + glycine + ATP = glutathione + ADP + phosphate + H(+) [RHEA:13557]
